MapMan bin: Cell division > cytokinesis > phragmoplast disassembly > NACK-PQR signalling pathway > MAP-kinase (NRK/MPK)
Species: Solanum lycopersicum
Database: MapMan bin assignment (MapMan store resource 539)
Identifier: 13.4.4.1.4
Parent bin: Cell division > cytokinesis > phragmoplast disassembly > NACK-PQR signalling pathway

Genes assigned to this bin (7):
- MPK3 (mitogen-activated protein kinase 3)
- MAPK7 (mitogen-activated protein kinase 7)
- MAPK6 (mitogen-activated protein kinase 6)
- MPK2 (mitogen-activated protein kinase 2)
- MAPK5 (mitogen-activated protein kinase 5)
- MAPK4 (mitogen-activated protein kinase 4)
- mpka1;1 (Mitogen-activated protein kinase)
